A KEGG organism pathway
Organism: Emticicia sp. 21SJ11W-3 (Prokaryotes > Bacteria > Bacteroidota > Emticicia)
The steps and any description are KEGG's general ones. This genome's genes are matched to them by orthology.

Reaction sequence 1 (genes listed for only part of it)
(1) Chorismate <=> Isochorismate (R01717, EC 5.4.4.2). Catalysed by isochorismate synthase: MB380_04955.
(2) Isochorismate => 2-Succinyl-5-enolpyruvyl-6-hydroxy-3-cyclohexene-1-carboxylate. Isochorismate + 2-Oxoglutarate <=> 2-Succinyl-5-enolpyruvyl-6-hydroxy-3-cyclohexene-1-carboxylate + CO2 (R08165, EC 2.2.1.9). Catalysed by 2-succinyl-5-enolpyruvyl-6-hydroxy-3-cyclohexene-1-carboxylate synthase: menD (MB380_11350).
(3) 2-Succinyl-5-enolpyruvyl-6-hydroxy-3-cyclohexene-1-carboxylate => (1R,6R)-6-Hydroxy-2-succinylcyclohexa-2,4-diene-1-carboxylate. Reaction R08166. No gene is listed for this step.
(4) (1R,6R)-6-Hydroxy-2-succinylcyclohexa-2,4-diene-1-carboxylate => 2-Succinylbenzoate. 2-Succinylbenzoate + H2O <=> (1R,6R)-6-Hydroxy-2-succinylcyclohexa-2,4-diene-1-carboxylate (R04031, EC 4.2.1.113). Catalysed by o-succinylbenzoate synthase: MB380_04805.
(5) 2-Succinylbenzoate => 2-Succinylbenzoyl-CoA. ATP + 2-Succinylbenzoate + CoA <=> AMP + Diphosphate + 2-Succinylbenzoyl-CoA (R04030, EC 6.2.1.26). Catalysed by o-succinylbenzoate---CoA ligase: MB380_10560.
(6) 2-Succinylbenzoyl-CoA <=> 1,4-Dihydroxy-2-naphthoyl-CoA. 2-Succinylbenzoyl-CoA <=> 1,4-Dihydroxy-2-naphthoyl-CoA + H2O (R07263, EC 4.1.3.36). Catalysed by naphthoate synthase: menB (MB380_10545).
(7) 1,4-Dihydroxy-2-naphthoyl-CoA => 1,4-Dihydroxy-2-naphthoate. 1,4-Dihydroxy-2-naphthoyl-CoA + H2O <=> 1,4-Dihydroxy-2-naphthoate + CoA (R07262, EC 3.1.2.28). Catalysed by 1,4-dihydroxy-2-naphthoyl-CoA hydrolase: MB380_15570.
(8) 1,4-Dihydroxy-2-naphthoate + all-trans-Polyprenyl diphosphate => Demethylmenaquinol. all-trans-Polyprenyl diphosphate + 1,4-Dihydroxy-2-naphthoate <=> Demethylmenaquinol + Diphosphate + CO2 (R10757, EC 2.5.1.74). Catalysed by 1,4-dihydroxy-2-naphthoate polyprenyltransferase: MB380_14345.
(9) Demethylmenaquinol => Menaquinol. Demethylmenaquinol + S-Adenosyl-L-methionine <=> Menaquinol + S-Adenosyl-L-homocysteine (R09736, EC 2.1.1.163). Catalysed by demethylmenaquinone methyltransferase / 2-methoxy-6-polyprenyl-1,4-benzoquinol methylase: ubiE (MB380_20500).

Further reactions
  2-Methoxy-6-all-trans-polyprenyl-1,4-benzoquinol => 5-Methoxy-2-methyl-3-(all-trans-polyprenyl)benzene-1,4-diol. S-Adenosyl-L-methionine + 2-Methoxy-6-all-trans-polyprenyl-1,4-benzoquinol <=> S-Adenosyl-L-homocysteine + 5-Methoxy-2-methyl-3-(all-trans-polyprenyl)benzene-1,4-diol (R09737, EC 2.1.1.201). Catalysed by demethylmenaquinone methyltransferase / 2-methoxy-6-polyprenyl-1,4-benzoquinol methylase: ubiE.
  Phylloquinone => Phylloquinol. Phylloquinone + NADH + H+ <=> Phylloquinol + NAD+ (R03816, EC 1.6.5.2). Catalysed by NAD(P)H dehydrogenase (quinone): MB380_05055, MB380_13855.
  Menaquinone => Menaquinol. Menaquinone + H+ + NADH <=> Menaquinol + NAD+ (R02964, EC 1.6.5.2). Catalysed by NAD(P)H dehydrogenase (quinone): MB380_05055, MB380_13855.
  3-(4-Hydroxyphenyl)pyruvate => Homogentisate. 3-(4-Hydroxyphenyl)pyruvate + Oxygen <=> Homogentisate + CO2 (R02521, EC 1.13.11.27). Catalysed by 4-hydroxyphenylpyruvate dioxygenase: hppD (MB380_08435).
  2-Polyprenyl-6-methoxy-1,4-benzoquinone + S-Adenosyl-L-methionine <=> 2-Polyprenyl-3-methyl-6-methoxy-1,4-benzoquinone + S-Adenosyl-L-homocysteine (R08774). Catalysed by demethylmenaquinone methyltransferase / 2-methoxy-6-polyprenyl-1,4-benzoquinol methylase: ubiE.

Name of this pathway: Ubiquinone and other terpenoid-quinone biosynthesis - Emticicia sp. 21SJ11W-3
KEGG pathway emz00130
Class: Metabolism > Metabolism of cofactors and vitamins
